AMP biosynthesis via salvage pathway in Desmospora activa DSM 45169

Class: Purine metabolism. Proteins placed by automatic annotation (unreviewed entries).

Sub-pathway: AMP from ADP
Step 1 of 1: adenylate kinase (EC 2.7.4.3). Genes: adk (C8J48_3316, A0A2T4Z1L5)
  AMP + ATP = 2 ADP [RHEA:12973]

Sub-pathway: AMP from adenine
Step 1 of 1: adenine phosphoribosyltransferase (EC 2.4.2.7). Genes: apt (C8J48_0916, A0A2T4Z8Y9)
  AMP + diphosphate = 5-phospho-alpha-D-ribose 1-diphosphate + adenine [RHEA:16609]
